3',5'-cyclic AMP degradation in Anopheles maculatus

Class: Purine metabolism. Proteins placed by automatic annotation (unreviewed entries).

Other members. Genes: AMAM007182 (A0A182SHZ1)
